Organism: Olea europaea
Source: MapMan bin assignment (PLAZA 5.0)

Genes assigned to this bin (4):
Oeu015247.1, Oeu031679.1, Oeu047071.5, Oeu050497.1

MapMan bin: RNA processing > messenger ribonucleoparticle (mRNP) export > TREX/THO mRNP trafficking complex > helicase (UAP56)
Identifier: 16.10.1.3
Parent bin: RNA processing > messenger ribonucleoparticle (mRNP) export > TREX/THO mRNP trafficking complex
